UDP-N-acetyl-alpha-D-glucosamine biosynthesis in Bifidobacterium felsineum

Class: Nucleotide-sugar biosynthesis. Proteins placed by automatic annotation (unreviewed entries).

Sub-pathway: UDP-N-acetyl-alpha-D-glucosamine from N-acetyl-alpha-D-glucosamine 1-phosphate
Step 1 of 1: UDP-N-acetylglucosamine diphosphorylase (EC 2.7.7.23); glucosamine-1-phosphate N-acetyltransferase (EC 2.3.1.157). Genes: glmU (CSQ86_06105, A0A2M9HKU7)
  N-acetyl-alpha-D-glucosamine 1-phosphate + UTP + H(+) = UDP-N-acetyl-alpha-D-glucosamine + diphosphate [RHEA:13509]
  alpha-D-glucosamine 1-phosphate + acetyl-CoA = N-acetyl-alpha-D-glucosamine 1-phosphate + CoA + H(+) [RHEA:13725]
